N(7)-methylguanine-tRNA biosynthesis in Stachybotrys elegans

Class: tRNA modification. Proteins placed by automatic annotation (unreviewed entries).

Member: tRNA (guanine(46)-N(7))-methyltransferase (EC 2.1.1.33). Genes: TRM8 (B0I35DRAFT_356815, A0A8K0WN84)
  guanosine(46) in tRNA + S-adenosyl-L-methionine = N(7)-methylguanosine(46) in tRNA + S-adenosyl-L-homocysteine [RHEA:42708]
Other members. Genes: B0I35DRAFT_473939 (A0A8K0WYA6)
